L-glutamate degradation I

Organism: Camptotheca acuminata
Source: CacuminataCyc enzyme list, placed on PMN pathways by enzyme name (computationally predicted pathway/genome database)

Steps:
1. L-glutamate + H2O + NAD+ => 2-oxoglutarate + ammonium + NADH + H+ (EC 1.4.1.2; GLUTAMATE-DEHYDROGENASE-RXN)
   enzyme: NAD-dependent glutamate dehydrogenase, encoded by CACGENE15907, CACGENE00075, CACGENE02571

Genes (3): CACGENE15907, CACGENE00075, CACGENE02571

Identifier: GLUTAMATE-DEG1-PWY
Synonyms: GDH shunt
Pathway class: L-glutamate Degradation
Evidence in the reference record: computational

Summary (from the reference record of this pathway):
Plants have evolved to capture available carbon and nitrogen and to maintain the balance of the two to meet different needs of cells for carbon and nitrogen compounds. The ammonia assimilation cycle, involving glutamine synthetase and glutamate synthase, and the glutamate dehydrogenase shunt (GDH shunt) play important roles in the maintenance of carbon and nitrogen balance. The former stores extra nitrogen in the form of glutamate, the latter returns carbons in the amino acid back to carbon metabolism. Under severe carbon shortage conditions, glutamate is converted to 2-oxoglutarate via the GDH shunt. 2-oxoglutarate then enters the TCA cycle and carbon metabolism. Plants lacking the capability of operating the GDH shunt, such as the glutamate dehydrogenase null mutants, have inhibited growth, especially under stress when carbon metabolism is in intense demand[PMID 8643469]. The GDH shunt is also thought to provide a means in maintaining the internal glutamate concentration which was shown remarkably constant in Arabidopsis leaves. The only enzyme involved in the GDH shunt, glutamate dehydrogenase, is NADH-dependent and is located in the mitochondria.
